A KEGG organism pathway
Organism: Palleronia sp. LCG004 (Prokaryotes > Bacteria > Alphaproteobacteria > Palleronia)
Derived from the reference map by orthology, which does not show that the pathway is active here.

[Reaction sequence 1]
1) D-Glucose 1-phosphate => dTDP-glucose. dTTP + D-Glucose 1-phosphate <=> Diphosphate + dTDP-glucose (R02328, EC 2.7.7.24). Catalysed by glucose-1-phosphate thymidylyltransferase: rfbA (RVY76_18560).
2) dTDP-glucose => dTDP-4-oxo-6-deoxy-D-glucose. dTDP-glucose <=> dTDP-4-oxo-6-deoxy-D-glucose + H2O (R06513, EC 4.2.1.46). Catalysed by dTDP-glucose 4,6-dehydratase: rfbB (RVY76_18550).
3) dTDP-4-oxo-6-deoxy-D-glucose <=> dTDP-4-dehydro-beta-L-rhamnose (R06514, EC 5.1.3.13). Catalysed by dTDP-4-dehydrorhamnose 3,5-epimerase: rfbC (RVY76_18545).
4) dTDP-4-dehydro-beta-L-rhamnose => dTDP-L-rhamnose. dTDP-L-rhamnose + NADP+ <=> dTDP-4-dehydro-beta-L-rhamnose + NADPH + H+ (R02777, EC 1.1.1.133). Catalysed by dTDP-4-dehydrorhamnose reductase: rfbD (RVY76_18555).

The pathway described above: Polyketide sugar unit biosynthesis - Palleronia sp. LCG004
KEGG pathway plcg00523
Class: Metabolism > Metabolism of terpenoids and polyketides

[Modules complete in this genome]
- dTDP-L-Rha biosynthesis, Glc-1P => dTDP-L-Rha (M00793)
